MapMan bin: RNA processing > pre-mRNA splicing > U2-type-intron-specific major spliceosome > U2 small nuclear ribonucleoprotein particle (snRNP)
Species: Zoysia japonica ssp. nagirizaki
Database: MapMan bin assignment (PLAZA 5.0)
Identifier: 16.2.1.2
Parent bin: RNA processing > pre-mRNA splicing > U2-type-intron-specific major spliceosome
Child terms with annotated genes: RNA processing > pre-mRNA splicing > U2-type-intron-specific major spliceosome > U2 small nuclear ribonucleoprotein particle (snRNP) > protein factor (U2A) (1); RNA processing > pre-mRNA splicing > U2-type-intron-specific major spliceosome > U2 small nuclear ribonucleoprotein particle (snRNP) > snRNP-associated protein (SR140) (2); RNA processing > pre-mRNA splicing > U2-type-intron-specific major spliceosome > U2 small nuclear ribonucleoprotein particle (snRNP) > U2AF pre-RNA splicing auxiliary factor heterodimer (3); RNA processing > pre-mRNA splicing > U2-type-intron-specific major spliceosome > U2 small nuclear ribonucleoprotein particle (snRNP) > protein factor (U2B) (1); RNA processing > pre-mRNA splicing > U2-type-intron-specific major spliceosome > U2 small nuclear ribonucleoprotein particle (snRNP) > splicing factor 3A complex (5); RNA processing > pre-mRNA splicing > U2-type-intron-specific major spliceosome > U2 small nuclear ribonucleoprotein particle (snRNP) > splicing factor 3B complex (6); RNA processing > pre-mRNA splicing > U2-type-intron-specific major spliceosome > U2 small nuclear ribonucleoprotein particle (snRNP) > pre-mRNA splicing factor (PHF5) (1); RNA processing > pre-mRNA splicing > U2-type-intron-specific major spliceosome > U2 small nuclear ribonucleoprotein particle (snRNP) > pre-mRNA splicing factor (SPF30) (1); RNA processing > pre-mRNA splicing > U2-type-intron-specific major spliceosome > U2 small nuclear ribonucleoprotein particle (snRNP) > pre-mRNA splicing factor (SPF31) (2); RNA processing > pre-mRNA splicing > U2-type-intron-specific major spliceosome > U2 small nuclear ribonucleoprotein particle (snRNP) > pre-mRNA splicing factor (SFPS/DRT111) (1)

RNA processing > pre-mRNA splicing > U2-type-intron-specific major spliceosome > U2 small nuclear ribonucleoprotein particle (snRNP) > protein factor (U2A) (1):
- Zjn_sc00014.1.g10120.1.sm.mkhc

RNA processing > pre-mRNA splicing > U2-type-intron-specific major spliceosome > U2 small nuclear ribonucleoprotein particle (snRNP) > snRNP-associated protein (SR140) (2):
Zjn_sc00003.1.g01900.1.am.mkhc, Zjn_sc00002.1.g03050.1.am.mkhc

RNA processing > pre-mRNA splicing > U2-type-intron-specific major spliceosome > U2 small nuclear ribonucleoprotein particle (snRNP) > U2AF pre-RNA splicing auxiliary factor heterodimer (3):
Zjn_sc00012.1.g01510.1.cf.mkhc, Zjn_sc00096.1.g01310.1.sm.mkhc, Zjn_sc00192.1.g00170.1.sm.mkhc

RNA processing > pre-mRNA splicing > U2-type-intron-specific major spliceosome > U2 small nuclear ribonucleoprotein particle (snRNP) > protein factor (U2B) (1):
Zjn_sc00024.1.g01080.1.sm.mkhc

RNA processing > pre-mRNA splicing > U2-type-intron-specific major spliceosome > U2 small nuclear ribonucleoprotein particle (snRNP) > splicing factor 3A complex (5):
Zjn_sc00002.1.g07160.1.sm.mkhc, Zjn_sc00003.1.g05730.1.sm.mkhc, Zjn_sc00011.1.g00180.1.sm.mkhc, Zjn_sc00026.1.g02870.1.am.mkhc, Zjn_sc00029.1.g02430.1.sm.mkhc

RNA processing > pre-mRNA splicing > U2-type-intron-specific major spliceosome > U2 small nuclear ribonucleoprotein particle (snRNP) > splicing factor 3B complex (6):
- Zjn_sc00037.1.g04820.1.am.mk
- Zjn_sc00147.1.g00570.1.am.mkhc
- Zjn_sc00014.1.g08210.1.sm.mk
- Zjn_sc00029.1.g01390.1.am.mkhc
- Zjn_sc00068.1.g03810.1.sm.mkhc
- Zjn_sc00045.1.g04390.1.am.mkhc

RNA processing > pre-mRNA splicing > U2-type-intron-specific major spliceosome > U2 small nuclear ribonucleoprotein particle (snRNP) > pre-mRNA splicing factor (PHF5) (1):
Zjn_sc00145.1.g00390.1.sm.mk

RNA processing > pre-mRNA splicing > U2-type-intron-specific major spliceosome > U2 small nuclear ribonucleoprotein particle (snRNP) > pre-mRNA splicing factor (SPF30) (1):
- Zjn_sc00071.1.g00420.1.am.mkhc

RNA processing > pre-mRNA splicing > U2-type-intron-specific major spliceosome > U2 small nuclear ribonucleoprotein particle (snRNP) > pre-mRNA splicing factor (SPF31) (2):
Zjn_sc00002.1.g07330.1.am.mkhc, Zjn_sc00003.1.g05920.1.sm.mkhc

RNA processing > pre-mRNA splicing > U2-type-intron-specific major spliceosome > U2 small nuclear ribonucleoprotein particle (snRNP) > pre-mRNA splicing factor (SFPS/DRT111) (1):
Zjn_sc00067.1.g03460.1.am.mkhc
